Organism: Triticum turgidum
Source: MapMan bin assignment (PLAZA 5.0)

Jasmonoyl-amino synthetase (3):
TRITD1Av1G224190, TRITD1Bv1G222110, TRITD3Av1G058120

Jasmonoyl-amino carboxylase (8):
TRITD1Av1G172460, TRITD1Bv1G157720, TRITD2Bv1G246430, TRITD3Av1G220920, TRITD3Bv1G208930, TRITD4Bv1G058790, TRITD5Av1G098640, TRITD5Bv1G079350

Jasmonoyl-amino hydroxylase (1):
TRITD1Bv1G199770

MapMan bin: Phytohormone action > jasmonic acid > conjugation and degradation
Identifier: 11.7.3
Parent bin: Phytohormone action > jasmonic acid
Child terms with annotated genes: Phytohormone action > jasmonic acid > conjugation and degradation > jasmonoyl-amino acid synthetase (JAR1) (3); Phytohormone action > jasmonic acid > conjugation and degradation > jasmonoyl-amino acid carboxylase (8); Phytohormone action > jasmonic acid > conjugation and degradation > jasmonoyl-amino acid hydroxylase (1)
